Neuroactive ligand signaling - Bos mutus (wild yak)
KEGG pathway bom04082
Organism: Bos mutus (wild yak) (Eukaryotes > Animals > Mammals > Artiodactyla)
The steps and any description are KEGG's general ones. This genome's genes are matched to them by orthology.
Class: Environmental Information Processing > Signaling molecules and interaction

Interactions and regulation (reference wiring, genes placed by orthology)
L-Glutamate is linked to GRM1/GRM5, GRM2 group (GRM2, GRM3, GRM4, GRM6, GRM7, GRM8), GRIN3A group (GRIN3A, GRIN3B, GRIN1, GRIN2A, GRIN2B, GRIN2C, GRIN2D), GRIA1 group (GRIA1, GRIA2, GRIA3, GRIA4), GRIK1 group (GRIK1, GRIK2, GRIK3, GRIK4, GRIK5) and SLC1A1 group (SLC1A1, SLC1A2, SLC1A3, SLC1A6, SLC1A7) (relation type not given).
GRM1/GRM5 activates GNAQ and 102266153 [GNAS]/102286123 [GNAS].
GNAQ activates PLCB4 group (PLCB4, PLCB1, PLCB3, PLCB2).
PLCB4 group is linked to PRKCA/PRKCB/PRKCG via Diacylglycerol.
102266153 [GNAS]/102286123 [GNAS] activates ADCY1 group (ADCY1, ADCY2, ADCY3, ADCY5, ADCY6, ADCY7, ADCY8, ADCY9, ADCY4).
ADCY1 group is linked to PRKACB/PRKACA via 3',5'-Cyclic AMP.
GRM2 group activates GNB5 group (GNB5, GNAI1, GNAI2, GNAI3, GNAO1, GNB1, GNB2, GNB3, GNG3, GNG4, GNG5, GNG7, GNG10, GNG11, GNGT1, GNGT2, GNG13, GNG2, GNG14, GNG12, GNB4, GNG8, 102269855 [GNG5]).
GNB5 group inhibits ADCY2 group (ADCY1, ADCY2, ADCY3, ADCY5, ADCY6, ADCY7, ADCY8, ADCY9, ADCY4, GABRR2, GABRR1, GABRR3).
Calcium cation/Sodium cation is linked to GRIN3A group (relation type not given).
Sodium cation is linked to GRIA1 group (relation type not given).
L-Adrenaline/L-Noradrenaline is linked to ADRA1D/ADRA1B/ADRA1A, ADRB1/ADRB2, ADRA2A/ADRA2B/ADRA2C and SLC6A2 (relation type not given).
ADRA1D/ADRA1B/ADRA1A activates GNA11/GNAQ.
GNA11/GNAQ activates PLCB4 group.
ADRA2A/ADRA2B/ADRA2C activates GNB5 group.
GNB5 group inhibits ADCY1 group.
ADRB1/ADRB2 activates 102266153 [GNAS]/102286123 [GNAS].
L-Adrenaline/L-Noradrenaline is linked to SLC18A2/SLC18A1 (relation type not given).
Sodium cation/Calcium cation is linked to GRIK1 group (relation type not given).
L-Glutamate is linked to SLC17A8/SLC17A6/SLC17A7 (relation type not given).
Histamine is linked to HRH1, HRH2 and HRH3 (relation type not given).
HRH3 activates GNB5 group.
HRH2 activates 102266153 [GNAS]/102286123 [GNAS].
HRH1 activates GNA11/GNAQ.
Histamine is linked to SLC18A2/SLC18A1 (relation type not given).
4-Aminobutanoate is linked to GABBR2/GABBR1/102270226 [GABBR], GABRR2 group (GABRR2, GABRR1, GABRR3, GABRA1, GABRA4, GABRA2, GABRA3, GABRA5, GABRA6, GABRB1, GABRB3, GABRB2, GABRD, GABRE, GABRG1, GABRG2, GABRG3, GABRP, GABRQ) and SLC6A1 group (SLC6A1, SLC6A11, SLC6A12, SLC6A13) (relation type not given).
GABBR2/GABBR1/102270226 [GABBR] activates GNB5 group.
Glycine is linked to GLRA1/GLRB/GLRA3 and SLC6A9/SLC6A5 (relation type not given).
Cl- is linked to GLRA1/GLRB/GLRA3 (relation type not given).
4-Aminobutanoate is linked to SLC32A1 (relation type not given).
ATP/ADP/UTP is linked to P2RY1 group (P2RY1, P2RY2, P2RY4, P2RY6) (relation type not given).
P2RY1 group activates GNA11/GNAQ.
Acetylcholine is linked to CHRM1/CHRM3/CHRM5, CHRM2/CHRM4 and CHRNA3 group (CHRNA3, CHRNA4, CHRNB2, CHRNB4, CHRNA6, 102272741 [CHRNA7]) (relation type not given).
CHRM2/CHRM4 activates GNB5 group.
CHRM1/CHRM3/CHRM5 activates GNA11/GNAQ.
Glycine is linked to SLC32A1 (relation type not given).
ADP/UDP-glucose is linked to P2RY13/P2RY12/P2RY14 (relation type not given).
P2RY13/P2RY12/P2RY14 activates GNB5 group.
ATP is linked to P2RX2 group (P2RX2, P2RX1, P2RX3, P2RX4, P2RX5, P2RX6) (relation type not given).
ATP is linked to ADORA1/ADORA3 (relation type not given).
ADORA1/ADORA3 activates 102266153 [GNAS]/102286123 [GNAS].
Adenosine is linked to ADORA2A/ADORA2B (relation type not given).
ADORA2A/ADORA2B activates GNB5 group.
Sodium cation/Calcium cation is linked to P2RX2 group (relation type not given).
ACHE is linked to CHAT via Choline.
CHAT is linked to SLC18A3 via Acetylcholine.
Sodium cation/Calcium cation is linked to CHRNA3 group (relation type not given).
POMC activates MC3R/MC4R.
MC3R/MC4R activates 102266153 [GNAS]/102286123 [GNAS].
ATP is linked to SLC17A9 (relation type not given).
Dopamine is linked to DRD1, DRD5, DRD2/DRD3/DRD4 and SLC6A3 (relation type not given).
DRD1 activates GNAQ.
DRD2/DRD3/DRD4 activates GNB5 group.
GNB5 group inhibits ADCY5.
DRD5 activates GNAL/102266153 [GNAS]/102286123 [GNAS].
GNAL/102266153 [GNAS]/102286123 [GNAS] activates ADCY5.
ADCY5 is linked to PRKACB/PRKACA via 3',5'-Cyclic AMP.
Dopamine is linked to SLC18A2/SLC18A1 (relation type not given).
AGRP inhibits MC3R/MC4R.
POMC activates OGFRL1 group (OGFRL1, OGFR, OPRD1, OPRK1, OPRL1, OPRM1).
OGFRL1 group activates GNB5 group.
PDYN activates OGFRL1 group.
PENK activates OGFRL1 group.
TAC4/TAC1 activates TACR1.
TACR1 activates GNA11/GNAQ.
Serotonin is linked to HTR2B/HTR2C/HTR2A, HTR4/HTR6/HTR7, HTR1A group (HTR1A, HTR1E, HTR1B, HTR1F, HTR1D, HTR5A, 102287774 [HTR5]), HTR3A/102280748 [HTR3]/102281219 [HTR3] and SLC6A4 (relation type not given).
HTR1A group activates GNB5 group.
HTR4/HTR6/HTR7 activates 102266153 [GNAS]/102286123 [GNAS].
HTR2B/HTR2C/HTR2A activates GNA11/GNAQ.
TAC1 activates TACR2.
TACR2 activates GNA11/GNAQ.
TAC3 activates TACR3.
TACR3 activates GNA11/GNAQ.
Sodium cation is linked to HTR3A/102280748 [HTR3]/102281219 [HTR3] (relation type not given).
Serotonin is linked to SLC18A2/SLC18A1 (relation type not given).

Genes
CHAT (102275818): choline O-acetyltransferase [K00623; EC 2.3.1.6]
ACHE (102281882): acetylcholinesterase (Cartwright blood group) [K01049; EC 3.1.1.7]
PRKCA (102278724): protein kinase C alpha type isoform X1 [K02677; EC 2.7.11.13]
CHRM1 (102275926): muscarinic acetylcholine receptor M1 [K04129]
CHRM2 (102288004): muscarinic acetylcholine receptor M2 [K04130]
CHRM3 (102271803): muscarinic acetylcholine receptor M3 [K04131]
CHRM4 (102268436): muscarinic acetylcholine receptor M4 [K04132]
CHRM5 (102269437): muscarinic acetylcholine receptor M5 [K04133]
ADRA1A (102265630): alpha-1A adrenergic receptor isoform X1 [K04135]
ADRA1B (102285919): LOW QUALITY PROTEIN: alpha-1B adrenergic receptor [K04136]
ADRA1D (102282911): alpha-1D adrenergic receptor [K04137]
ADRA2A (106700799): alpha-2A adrenergic receptor [K04138]
ADRA2B (102282250): alpha-2B adrenergic receptor [K04139]
ADRA2C (102285813): alpha-2C adrenergic receptor [K04140]
ADRB1 (102270402): beta-1 adrenergic receptor [K04141]
ADRB2 (102287887): beta-2 adrenergic receptor [K04142]
DRD1 (102277347): D(1A) dopamine receptor [K04144]
DRD2 (102271086): D(2) dopamine receptor isoform X1 [K04145]
DRD3 (102280251): D(3) dopamine receptor [K04146]
DRD4 (138984623): D(4) dopamine receptor [K04147]
HRH1 (102273043): histamine H1 receptor [K04149]
HRH2 (102274558): histamine H2 receptor isoform X1 [K04150]
HRH3 (102267016): histamine H3 receptor [K04151]
HTR1A (102264766): 5-hydroxytryptamine receptor 1A [K04153]
HTR1E (102279103): 5-hydroxytryptamine receptor 1E [K04153]
HTR1B (102279745): 5-hydroxytryptamine receptor 1B [K04153]
HTR1F (102285685): 5-hydroxytryptamine receptor 1F [K04153]
HTR1D (102286796): 5-hydroxytryptamine receptor 1D [K04153]
HTR2B (102268648): 5-hydroxytryptamine receptor 2B [K04157]
HTR2C (102277836): 5-hydroxytryptamine receptor 2C [K04157]
HTR2A (102284420): 5-hydroxytryptamine receptor 2A [K04157]
HTR4 (102271178): 5-hydroxytryptamine receptor 4 isoform X1 [K04160]
HTR5A (102276054): LOW QUALITY PROTEIN: 5-hydroxytryptamine receptor 5A [K04161]
102287774: 5-hydroxytryptamine receptor 5B [K04161]
HTR6 (102265770): 5-hydroxytryptamine receptor 6 [K04162]
HTR7 (102269828): 5-hydroxytryptamine receptor 7 [K04163]
MC3R (102268012): melanocortin receptor 3 [K04201]
MC4R (102286686): melanocortin receptor 4 [K04202]
OPRD1 (102273405): delta-type opioid receptor [K04213]
OPRK1 (102281793): kappa-type opioid receptor [K04214]
OPRM1 (102287401): mu-type opioid receptor [K04215]
OPRL1 (102268857): nociceptin receptor [K04216]
TACR1 (102275085): substance-P receptor [K04222]
TACR2 (102266307): substance-K receptor [K04223]
TACR3 (102286625): neuromedin-K receptor [K04224]
ADORA1 (102268681): adenosine receptor A1 [K04265]
ADORA2A (102275057): adenosine receptor A2a [K04266]
ADORA2B (102268290): adenosine receptor A2b [K04267]
ADORA3 (102286797): adenosine receptor A3 isoform X4 [K04268]
P2RY2 (102280855): P2Y purinoceptor 2 [K04269]
P2RY1 (102266465): purinergic receptor P2Y1 [K04270]
P2RY4 (102270121): P2Y purinoceptor 4 [K04271]
P2RY6 (102281136): P2Y purinoceptor 6 [K04272]
P2RY12 (102279592): purinergic receptor P2Y12 [K04298]
P2RY14 (102278552): P2Y purinoceptor 14 [K04299]
PRKACB (102269124): cAMP-dependent protein kinase catalytic subunit beta isoform X1 [K04345; EC 2.7.11.11]
PRKACA (102281757): LOW QUALITY PROTEIN: cAMP-dependent protein kinase catalytic subunit alpha [K04345; EC 2.7.11.11]
GNG14 (102271265): guanine nucleotide-binding protein G(I)/G(S)/G(O) subunit gamma-7 [K04347]
GNG12 (102287427): guanine nucleotide-binding protein G(I)/G(S)/G(O) subunit gamma-12 [K04347]
GNAO1 (102280695): G protein subunit alpha o1 [K04534]
GNB1 (102270539): guanine nucleotide-binding protein G(I)/G(S)/G(T) subunit beta-1 [K04536]
GNB2 (102272842): guanine nucleotide-binding protein G(I)/G(S)/G(T) subunit beta-2 [K04537]
GNB4 (102275603): guanine nucleotide-binding protein subunit beta-4 [K04538]
GNB5 (102273730): guanine nucleotide-binding protein subunit beta-5 [K04539]
GNG3 (102271562): guanine nucleotide-binding protein G(I)/G(S)/G(O) subunit gamma-3 [K04540]
GNG4 (102279686): guanine nucleotide-binding protein G(I)/G(S)/G(O) subunit gamma-4 [K04541]
GNG5 (102266890): guanine nucleotide-binding protein G(I)/G(S)/G(O) subunit gamma-5 [K04542]
102269855: guanine nucleotide-binding protein G(I)/G(S)/G(O) subunit gamma-5 [K04542]
GNG7 (102266700): guanine nucleotide-binding protein G(I)/G(S)/G(O) subunit gamma-7 [K04543]
GNG8 (106701100): guanine nucleotide-binding protein G(I)/G(S)/G(O) subunit gamma-8 [K04544]
GNG10 (106701364): guanine nucleotide-binding protein G(I)/G(S)/G(O) subunit gamma-10 [K04545]
GNG11 (102266636): guanine nucleotide-binding protein G(I)/G(S)/G(O) subunit gamma-11 [K04546]
GNG13 (102287565): guanine nucleotide-binding protein G(I)/G(S)/G(O) subunit gamma-13 [K04547]
GNGT1 (102266141): guanine nucleotide-binding protein G(T) subunit gamma-T1 isoform X1 [K04548]
GNGT2 (102270926): guanine nucleotide-binding protein G(I)/G(S)/G(O) subunit gamma-T2 [K04549]
GRM1 (102280395): metabotropic glutamate receptor 1 isoform X1 [K04603]
GRM5 (102273282): metabotropic glutamate receptor 5 [K04604]
GRM2 (102282435): metabotropic glutamate receptor 2 [K04605]
GRM3 (102280421): metabotropic glutamate receptor 3 [K04606]
GRM4 (102281329): metabotropic glutamate receptor 4 isoform X1 [K04607]
GRM6 (102285964): glutamate metabotropic receptor 6 [K04608]
GRM7 (102278887): glutamate metabotropic receptor 7 [K04609]
GRM8 (102266408): glutamate metabotropic receptor 8 [K04610]
GABBR2 (102266885): gamma-aminobutyric acid type B receptor subunit 2 [K04615]
GABBR1 (102269438): gamma-aminobutyric acid type B receptor subunit 1 [K04615]
102270226: gamma-aminobutyric acid type B receptor subunit 2 [K04615]
GNAI1 (102273920): G protein subunit alpha i1 [K04630]
GNAI2 (102274651): G protein subunit alpha i2 [K04630]
GNAI3 (102285228): G protein subunit alpha i3 [K04630]
102266153: guanine nucleotide-binding protein G(s) subunit alpha isoforms XLas [K04632]
102286123: neuroendocrine secretory protein 55 [K04632]
GNAL (102272478): guanine nucleotide-binding protein G(olf) subunit alpha isoform X1 [K04633]
GNAQ (102287414): G protein subunit alpha q [K04634]
GNA11 (102287661): LOW QUALITY PROTEIN: guanine nucleotide-binding protein subunit alpha-11 [K04635]
CHRNA3 (102282505): nicotinic acetylcholine receptor alpha-3 [K04805]
CHRNA4 (102269146): nicotinic acetylcholine receptor alpha-4 [K04806]
CHRNA6 (102272873): nicotinic acetylcholine receptor alpha-6 [K04808]
102272741: nicotinic acetylcholine receptor alpha-7 [K04809]
CHRNB2 (102288290): nicotinic acetylcholine receptor beta-2 [K04813]
CHRNB4 (102282781): nicotinic acetylcholine receptor beta-4 [K04815]
HTR3A (102277467): 5-hydroxytryptamine receptor 3A [K04819]
102280748: 5-hydroxytryptamine receptor 3E isoform X1 [K04819]
102281219: 5-hydroxytryptamine receptor 3C [K04819]
SLC6A1 (102272749): solute carrier family 6 member 1 [K05034]
SLC6A2 (102268122): solute carrier family 6 member 2 [K05035]
SLC6A3 (102268138): solute carrier family 6 member 3 [K05036]
SLC6A4 (102273369): solute carrier family 6 member 4 [K05037]
SLC6A9 (102282592): solute carrier family 6 member 9 [K05038]
SLC6A5 (102285048): solute carrier family 6 member 5 [K05038]
SLC6A11 (102272459): solute carrier family 6 member 11 [K05044]
SLC6A12 (102270770): solute carrier family 6 member 12 [K05045]
SLC6A13 (102271058): solute carrier family 6 member 13 [K05046]
GABRA1 (102264519): gamma-aminobutyric acid receptor subunit alpha [K05175]
GABRA4 (102265126): gamma-aminobutyric acid receptor subunit alpha [K05175]
GABRA2 (102267010): gamma-aminobutyric acid receptor subunit alpha [K05175]
GABRA3 (102274915): gamma-aminobutyric acid receptor subunit alpha [K05175]
GABRA5 (102284479): gamma-aminobutyric acid receptor subunit alpha [K05175]
GABRA6 (102288326): gamma-aminobutyric acid receptor subunit alpha [K05175]
GABRB1 (102264377): gamma-aminobutyric acid receptor subunit beta [K05181]
GABRB3 (102283649): gamma-aminobutyric acid receptor subunit beta [K05181]
GABRB2 (102287648): gamma-aminobutyric acid receptor subunit beta [K05181]
GABRD (102269968): gamma-aminobutyric acid receptor subunit delta [K05184]
GABRE (102277076): gamma-aminobutyric acid receptor subunit epsilon [K05185]
GABRG1 (102267289): gamma-aminobutyric acid receptor subunit gamma [K05186]
GABRG2 (102278309): gamma-aminobutyric acid receptor subunit gamma [K05186]
GABRG3 (102281917): gamma-aminobutyric acid receptor subunit gamma [K05186]
GABRP (102288071): gamma-aminobutyric acid receptor subunit pi [K05189]
GABRR2 (102268394): gamma-aminobutyric acid receptor subunit rho [K05190]
GABRR1 (102268663): gamma-aminobutyric acid receptor subunit rho [K05190]
GABRR3 (102270326): gamma-aminobutyric acid receptor subunit rho [K05190]
GABRQ (102275383): gamma-aminobutyric acid receptor subunit theta [K05192]
GLRA1 (102265244): glycine receptor alpha 1 [K05193]
GLRA3 (102269348): glycine receptor alpha-3 [K05195]
GLRB (102274672): glycine receptor beta [K05196]
GRIA1 (102268808): glutamate ionotropic receptor AMPA type subunit 1 [K05197]
GRIA2 (102281980): glutamate ionotropic receptor AMPA type subunit 2 [K05198]
GRIA3 (102274060): glutamate ionotropic receptor AMPA type subunit 3 [K05199]
GRIA4 (102281705): glutamate ionotropic receptor AMPA type subunit 4 [K05200]
GRIK1 (102275477): glutamate receptor, ionotropic kainate 1 [K05201]
GRIK2 (102285083): glutamate receptor, ionotropic kainate 2 [K05202]
GRIK3 (102271516): glutamate receptor, ionotropic kainate 3 [K05203]
GRIK4 (102284240): glutamate receptor, ionotropic kainate 4 [K05204]
GRIK5 (102274535): glutamate receptor, ionotropic kainate 5 [K05205]
GRIN1 (102276953): glutamate receptor ionotropic, NMDA 1 isoform X1 [K05208]
GRIN2A (102283831): glutamate receptor ionotropic, NMDA 2A isoform X1 [K05209]
GRIN2B (102273574): glutamate receptor ionotropic, NMDA 2B [K05210]
GRIN2C (102272710): LOW QUALITY PROTEIN: glutamate receptor ionotropic, NMDA 2C [K05211]
GRIN2D (102266852): glutamate receptor ionotropic, NMDA 2D [K05212]
GRIN3A (102278016): glutamate receptor ionotropic, NMDA 3A [K05213]
GRIN3B (102284948): LOW QUALITY PROTEIN: glutamate receptor ionotropic, NMDA 3B [K05214]
P2RX1 (102278561): P2X purinoceptor 1 isoform X2 [K05215]
P2RX2 (102275962): P2X purinoceptor 2 [K05216]
P2RX3 (102281864): P2X purinoceptor 3 [K05217]
P2RX4 (102276211): P2X purinoceptor 4 [K05218]
P2RX5 (102288136): P2X purinoceptor 5 isoform X4 [K05219]
P2RX6 (102280240): LOW QUALITY PROTEIN: P2X purinoceptor 6 [K05221]
POMC (102283767): proopiomelanocortin [K05228]
AGRP (102269455): agouti-related protein [K05231]
TAC1 (102271188): protachykinin-1 isoform X1 [K05239]
TAC3 (102265255): tachykinin-3 isoform X1 [K05240]
TAC4 (106700593): tachykinin-4 [K05241]
SLC1A1 (102281036): solute carrier family 1 member 1 [K05612]
SLC1A2 (102283746): solute carrier family 1 member 2 [K05613]
SLC1A3 (102265758): solute carrier family 1 member 3 [K05614]
SLC1A6 (102266879): solute carrier family 1 member 6 [K05617]
SLC1A7 (102282162): solute carrier family 1 member 7 [K05618]
DRD5 (102277870): D(1B) dopamine receptor [K05840]
PLCB4 (102264989): 1-phosphatidylinositol 4,5-bisphosphate phosphodiesterase beta-4 isoform X1 [K05858; EC 3.1.4.11]
PLCB1 (102273347): 1-phosphatidylinositol 4,5-bisphosphate phosphodiesterase beta-1 isoform X1 [K05858; EC 3.1.4.11]
PLCB3 (102276260): 1-phosphatidylinositol 4,5-bisphosphate phosphodiesterase beta-3 isoform X1 [K05858; EC 3.1.4.11]
PLCB2 (102278948): LOW QUALITY PROTEIN: 1-phosphatidylinositol 4,5-bisphosphate phosphodiesterase beta-2 [K05858; EC 3.1.4.11]
GNB3 (102281665): guanine nucleotide-binding protein G(I)/G(S)/G(T) subunit beta-3 isoform X3 [K07825]
GNG2 (102266170): guanine nucleotide-binding protein G(I)/G(S)/G(O) subunit gamma-2 [K07826]
ADCY1 (102267116): adenylate cyclase type 1 [K08041; EC 4.6.1.1]
ADCY2 (102274117): adenylate cyclase type 2 [K08042; EC 4.6.1.1]
ADCY3 (102282732): adenylate cyclase type 3 [K08043; EC 4.6.1.1]
ADCY4 (102286168): LOW QUALITY PROTEIN: adenylate cyclase type 4 [K08044; EC 4.6.1.1]
ADCY5 (102276460): adenylate cyclase type 5 [K08045; EC 4.6.1.1]
ADCY6 (102265325): adenylate cyclase type 6 isoform X1 [K08046; EC 4.6.1.1]
ADCY7 (102266966): adenylate cyclase type 7 isoform X1 [K08047; EC 4.6.1.1]
ADCY8 (102272964): adenylate cyclase type 8 isoform X1 [K08048; EC 4.6.1.1]
ADCY9 (102285642): adenylate cyclase type 9 isoform X1 [K08049; EC 4.6.1.1]
SLC18A2 (102271632): solute carrier family 18 member A2 [K08155]
SLC18A1 (102274678): chromaffin granule amine transporter [K08155]
P2RY13 (102279306): P2Y purinoceptor 13 [K08388]
SLC17A8 (102274062): solute carrier family 17 member 8 [K12302]
SLC17A6 (102274267): solute carrier family 17 member 6 [K12302]
SLC17A7 (102275739): solute carrier family 17 member 7 [K12302]
SLC17A9 (102284969): solute carrier family 17 member 9 [K12303]
SLC5A7 (102279242): solute carrier family 5 member 7 [K14387]
SLC18A3 (102279860): solute carrier family 18 member A3 [K14636]
SLC32A1 (102280205): solute carrier family 32 member 1 [K15015]
PDYN (102284537): prodynorphin [K15840]
PENK (102278573): proenkephalin [K18832]
PRKCB (102274116): protein kinase C beta type isoform X1 [K19662; EC 2.7.11.13]
PRKCG (102265831): protein kinase C gamma type [K19663; EC 2.7.11.13]
OGFRL1 (102264787): opioid growth factor receptor-like protein 1 isoform X1 [K27951]
OGFR (102286094): opioid growth factor receptor [K27951]
